Myo-inositol biosynthesis in Plenodomus lingam JN3

Class: Polyol metabolism. Proteins placed by automatic annotation (unreviewed entries).

Sub-pathway: myo-inositol from D-glucose 6-phosphate
Step 1 of 2: inositol-3-phosphate synthase (EC 5.5.1.4). Genes: LEMA_P107050.1 (E4ZZ05)
  D-glucose 6-phosphate = 1D-myo-inositol 3-phosphate [RHEA:10716]
Step 2 of 2: inositol-phosphate phosphatase (EC 3.1.3.25). Genes: LEMA_P122700.1 (E4ZSB1), LEMA_P076170.1 (E5A8T3)
  a myo-inositol phosphate + H2O = myo-inositol + phosphate [RHEA:24056]
